Isoquinoline alkaloid biosynthesis in Coprinopsis cinerea (strain Okayama-7 / 130 / ATCC MYA-4618 / FGSC 9003)
Subsystem of Path2Models BMID000000141739, a genome-scale metabolic model of Coprinopsis cinerea (strain Okayama-7 / 130 / ATCC MYA-4618 / FGSC 9003). It holds 7 reactions and 9 genes.
The model assigns no subsystems; reactions are grouped by the KEGG pathway of their KEGG reaction, so a group may be only a fragment of its pathway. Arrows are two-way because the pipeline did not curate directions.

- 2-oxoglutarate + L-tyrosine zwitterion <=> 3-(4-hydroxyphenyl)pyruvate + L-glutamate in the intracellular. L-tyrosine:2-oxoglutarate aminotransferase (EC 2.6.1.1, 2.6.1.5, 2.6.1.57, 2.6.1.9), encoded by CC1G_04317 or CC1G_06748 or CC1G_05314. KEGG R00734.
- H(+) + H2O + dioxygen + L-tyrosine zwitterion <=> H(+) + NH4(+) + 3-(4-hydroxyphenyl)pyruvate + hydrogen peroxide in the intracellular. L-Tyrosine:oxygen oxidoreductase (deaminating) (EC 1.4.3.2), encoded by CC1G_04317 or CC1G_05314 or CC1G_06748. KEGG R00729.
- H2O + dopamine + dioxygen <=> 3,4-dihydroxyphenylacetaldehyde + NH4(+) + hydrogen peroxide in the intracellular. 4-(2-Aminoethyl)-1,2-benzenediol:oxygen oxidoreductase(deaminating)(flavin-containing) (EC 1.4.3.21, 1.4.3.4, 1.4.3.6, 1.4.9.2), encoded by CC1G_00597 or CC1G_06947 or CC1G_11177. KEGG R04300.
- H(+) + L-tyrosine zwitterion <=> CO(2) + tyramine in the intracellular. L-tyrosine carboxy-lyase (tyramine-forming) (EC 4.1.1.25, 4.1.1.28), encoded by CC1G_02020. KEGG R00736.
- H(+) + L-dopa zwitterion <=> CO(2) + dopamine in the intracellular. 3,4-Dihydroxy-L-phenylalanine carboxy-lyase (EC 4.1.1.25, 4.1.1.28), encoded by CC1G_02020. KEGG R02080.
- H2O + dopamine + NAD(+) <=> H(+) + NADH(2-) + dioxygen + tyramine in the intracellular. Monophenol,L-dopa:oxygen oxidoreductase (EC 1.14.13.-, 1.14.18.1), encoded by CC1G_05599 or CC1G_14163. KEGG R02383.
- dioxygen + 2 L-tyrosine zwitterion <=> 2 L-dopa zwitterion in the intracellular. 1,2-Benzenediol:oxygen oxidoreductase (EC 1.10.3.1, 1.14.18.1), encoded by CC1G_05599 or CC1G_14163. KEGG R00031, R00731.